A KEGG organism pathway
Organism: Sphingorhabdus lutea (Prokaryotes > Bacteria > Alphaproteobacteria > Sphingorhabdus)
Projected from a reference pathway through KEGG orthologs, so not all of it need apply to this organism.

[Reactions]
* Palmitoyl-CoA => Hexadecanoic acid. Palmitoyl-CoA + H2O <=> CoA + Hexadecanoic acid (R01274, EC 3.1.2.2, 3.1.2.-). Catalysed by acyl-CoA thioesterase I: LPB140_10695; acyl-CoA thioesterase: LPB140_10780.
* Stearoyl-CoA => Oleoyl-CoA. Stearoyl-CoA + 2 Ferrocytochrome b5 + Oxygen + 2 H+ <=> Oleoyl-CoA + 2 Ferricytochrome b5 + 2 H2O (R02222, EC 1.14.19.1). Catalysed by stearoyl-CoA desaturase (Delta-9 desaturase): LPB140_11820.
* Palmitoyl-CoA => Palmitoleoyl-CoA. Palmitoyl-CoA + 2 Ferrocytochrome b5 + Oxygen + 2 H+ <=> Palmitoleoyl-CoA + 2 Ferricytochrome b5 + 2 H2O (R12173, EC 1.14.19.1). Catalysed by stearoyl-CoA desaturase (Delta-9 desaturase): LPB140_11820.

This pathway is Biosynthesis of unsaturated fatty acids - Sphingorhabdus lutea.
KEGG pathway sphl01040
Class: Metabolism > Lipid metabolism
